Organism: Pseudomonas paraeruginosa. Proteins placed by automatic annotation (unreviewed entries).

Sub-pathway: (R)-lactate from methylglyoxal
Step 1 of 2: lactoylglutathione lyase (EC 4.4.1.5). Genes: CSB93_0666 (A0A2R3IQJ1), CSB93_2791 (A0A2R3IZB8)
  (R)-S-lactoylglutathione = methylglyoxal + glutathione [RHEA:19069]
Step 2 of 2: hydroxyacylglutathione hydrolase (EC 3.1.2.6). Genes: gloB (CSB93_4729, A0A2R3J0P3)
  an S-(2-hydroxyacyl)glutathione + H2O = a 2-hydroxy carboxylate + glutathione + H(+) [RHEA:21864]

Pathway: methylglyoxal degradation (secondary metabolite metabolism) in Pseudomonas paraeruginosa.
